# Riboflavin metabolism - Gracilibacillus salinarum
KEGG pathway gsm00740
Organism: Gracilibacillus salinarum (Prokaryotes > Bacteria > Bacilli > Gracilibacillus)
The steps and any description are KEGG's general ones. This genome's genes are matched to them by orthology.
Class: Metabolism > Metabolism of cofactors and vitamins

## Riboflavin biosynthesis, plants and bacteria, GTP => riboflavin/FMN/FAD (module M00125, complete in this genome)
Step 1: GTP => 2,5-Diamino-6-(5-phospho-D-ribosylamino)pyrimidin-4(3H)-one. GTP + 4 H2O <=> Formate + 2,5-Diamino-6-(5-phospho-D-ribosylamino)pyrimidin-4(3H)-one + 2 Orthophosphate (R00425, EC 3.5.4.25). Catalysed by 3,4-dihydroxy 2-butanone 4-phosphate synthase / GTP cyclohydrolase II: MUN87_16245.
Step 2: 2,5-Diamino-6-(5-phospho-D-ribosylamino)pyrimidin-4(3H)-one => 5-Amino-6-(5'-phosphoribosylamino)uracil. 2,5-Diamino-6-(5-phospho-D-ribosylamino)pyrimidin-4(3H)-one + H2O <=> 5-Amino-6-(5'-phosphoribosylamino)uracil + Ammonia (R03459, EC 3.5.4.26). Catalysed by diaminohydroxyphosphoribosylaminopyrimidine deaminase / 5-amino-6-(5-phosphoribosylamino)uracil reductase: ribD (MUN87_16235).
Step 3: 5-Amino-6-(5'-phosphoribosylamino)uracil => 5-Amino-6-(5'-phospho-D-ribitylamino)uracil. 5-Amino-6-(5'-phospho-D-ribitylamino)uracil + NADP+ <=> 5-Amino-6-(5'-phosphoribosylamino)uracil + NADPH + H+ (R03458, EC 1.1.1.193). Catalysed by diaminohydroxyphosphoribosylaminopyrimidine deaminase / 5-amino-6-(5-phosphoribosylamino)uracil reductase: ribD.
Step 4: 5-Amino-6-(5'-phospho-D-ribitylamino)uracil => 5-Amino-6-(1-D-ribitylamino)uracil. 5-Amino-6-(5'-phospho-D-ribitylamino)uracil + H2O <=> 5-Amino-6-(1-D-ribitylamino)uracil + Orthophosphate (R07280, EC 3.1.3.104). Catalysed by 5-amino-6-(5-phospho-D-ribitylamino)uracil phosphatase: MUN87_06495, MUN87_17925.
Step 5: New starting compound: D-Ribulose 5-phosphate => L-3,4-Dihydroxybutan-2-one 4-phosphate. D-Ribulose 5-phosphate <=> L-3,4-Dihydroxybutan-2-one 4-phosphate + Formate (R07281, EC 4.1.99.12). Catalysed by 3,4-dihydroxy 2-butanone 4-phosphate synthase / GTP cyclohydrolase II: MUN87_16245.
Step 6: 5-Amino-6-(1-D-ribitylamino)uracil + L-3,4-Dihydroxybutan-2-one 4-phosphate => 6,7-Dimethyl-8-(D-ribityl)lumazine. 5-Amino-6-(1-D-ribitylamino)uracil + L-3,4-Dihydroxybutan-2-one 4-phosphate <=> 6,7-Dimethyl-8-(D-ribityl)lumazine + 2 H2O + Orthophosphate (R04457, EC 2.5.1.78). Catalysed by 6,7-dimethyl-8-ribityllumazine synthase: ribE (MUN87_16250).
Step 7: 6,7-Dimethyl-8-(D-ribityl)lumazine => Riboflavin. 2 6,7-Dimethyl-8-(D-ribityl)lumazine <=> Riboflavin + 5-Amino-6-(1-D-ribitylamino)uracil (R00066, EC 2.5.1.9). Catalysed by riboflavin synthase: ribE (MUN87_16240).
Step 8: Riboflavin => FMN. ATP + Riboflavin <=> ADP + FMN (R00549, EC 2.7.1.26). Catalysed by riboflavin kinase / FMN adenylyltransferase: MUN87_01560.
Step 9: FMN => FAD. ATP + FMN <=> Diphosphate + FAD (R00161, EC 2.7.7.2). Catalysed by riboflavin kinase / FMN adenylyltransferase: MUN87_01560.

## Further reactions
  FMN => Reduced FMN. Reduced FMN + NADP+ <=> FMN + NADPH + H+ (R05706, EC 1.5.1.38). Catalysed by FMN reductase: MUN87_15020; FMN reductase (NADPH): nfsA (MUN87_17695).
  Dimethylallyl diphosphate => Dimethylallyl phosphate. Dimethylallyl diphosphate + H2O <=> Dimethylallyl phosphate + Orthophosphate (R12896, EC 3.6.1.-). Catalysed by ADP-ribose diphosphatase: MUN87_07580, MUN87_03255.
  Prenol => Dimethylallyl phosphate. Prenol + ATP <=> Dimethylallyl phosphate + ADP (R12897, EC 2.7.1.-). Catalysed by hydroxyethylthiazole kinase: thiM (MUN87_16160).

## Modules complete in this genome
  Riboflavin biosynthesis, plants and bacteria, GTP => riboflavin/FMN/FAD (M00125)
